L-lysine degradation via saccharopine pathway in Robertkochia marina

Class: Amino-acid degradation. Proteins placed by automatic annotation (unreviewed entries).

Sub-pathway: glutaryl-CoA from L-lysine
Step 6 of 6: dihydrolipoyllysine-residue succinyltransferase (EC 2.3.1.61). Genes: odhB (E7Z59_01540, A0A4S3M2Y1)
  N(6)-[(R)-dihydrolipoyl]-L-lysyl-[protein] + succinyl-CoA = N(6)-[(R)-S(8)-succinyldihydrolipoyl]-L-lysyl-[protein] + CoA [RHEA:15213]
